Type V secretion system in Quatrionicoccus australiensis D9

Genome GCF_020510525.1 (Betaproteobacteria); 2 of 4 orthologous groups present.

- FhaC, Two-partner (type Vb) secretion system  protein, HlyB/FhaC/ShlB/HecB family (COG2831): KI612_RS12920 (WP_226440485.1, 575 aa), KI612_RS16260 (WP_226441112.1, 523 aa), KI612_RS17815 (WP_226441397.1, 554 aa)
- TamB, Autotransporter translocation and assembly protein TamB (COG2911): KI612_RS17810 (WP_226441396.1, 1217 aa), KI612_RS17850 (WP_226444285.1, 250 aa), KI612_RS17870 (WP_226441405.1, 271 aa)
Not found in this genome: Hia (COG5295), EstA (COG5571)
